TRNA-queuosine biosynthesis in Notoacmeibacter ruber

Class: tRNA modification. Proteins placed by automatic annotation (unreviewed entries).

Member: preQ1 synthase (EC 1.7.1.13). Genes: queF (D8780_02710, A0A3L7JA38)
  7-aminomethyl-7-carbaguanine + 2 NADP(+) = 7-cyano-7-carbaguanine + 2 NADPH + 3 H(+) [RHEA:13409]
Member: tRNA-guanosine(34) preQ1 transglycosylase (EC 2.4.2.29). Genes: tgt (D8780_06780, A0A3L7JBY3)
  7-aminomethyl-7-carbaguanine + guanosine(34) in tRNA = 7-aminomethyl-7-carbaguanosine(34) in tRNA + guanine [RHEA:24104]
Member: S-adenosylmethionine:tRNA ribosyltransferase-isomerase (EC 2.4.99.17). Genes: queA (D8780_06785, A0A3L7JFE4)
  7-aminomethyl-7-carbaguanosine(34) in tRNA + S-adenosyl-L-methionine = epoxyqueuosine(34) in tRNA + adenine + L-methionine + 2 H(+) [RHEA:32155]
Member: epoxyqueuosine reductase (EC 1.17.99.6). Genes: queG (D8780_00750, A0A3L7J8Y4)
  epoxyqueuosine(34) in tRNA + AH2 = queuosine(34) in tRNA + A + H2O [RHEA:32159]
